L-arginine biosynthesis in Dendrothele bispora CBS 962.96

Class: Amino-acid biosynthesis. Proteins placed by automatic annotation (unreviewed entries).

Sub-pathway: N(2)-acetyl-L-ornithine from L-glutamate
Step 1 of 4: amino-acid N-acetyltransferase (EC 2.3.1.1). Genes: K435DRAFT_744200 (A0A4S8MSI3)
  L-glutamate + acetyl-CoA = N-acetyl-L-glutamate + CoA + H(+) [RHEA:24292]
Step 1 of 4: amino-acid N-acetyltransferase (EC 2.3.1.1); glutamate N-acetyltransferase (EC 2.3.1.35). Genes: K435DRAFT_775676 (A0A4S8MHK9)
  L-glutamate + acetyl-CoA = N-acetyl-L-glutamate + CoA + H(+) [RHEA:24292]
  N(2)-acetyl-L-ornithine + L-glutamate = N-acetyl-L-glutamate + L-ornithine [RHEA:15349]
Step 2 of 4: acetylglutamate kinase (EC 2.7.2.8). Genes: K435DRAFT_752716 (A0A4S8M9M7)
  N-acetyl-L-glutamate + ATP = N-acetyl-L-glutamyl 5-phosphate + ADP [RHEA:14629]

Not placed at a step:
Other members. Genes: K435DRAFT_780032 (A0A4S8LTV0)
